Non-homologous end-joining - Brevundimonas vancanneytii
KEGG pathway bvy03450
Organism: Brevundimonas vancanneytii (Prokaryotes > Bacteria > Alphaproteobacteria > Brevundimonas)
The steps and any description are KEGG's general ones. This genome's genes are matched to them by orthology.
Class: Genetic Information Processing > Replication and repair

Genes
* NCTC9239_02253: Ku protein [K10979]
* NCTC9239_02254: Putative DNA ligase-like protein Rv0938/MT0965 [K01971; EC 6.5.1.1]
